L-methionine biosynthesis via salvage pathway in Leucobacter viscericola

Class: Amino-acid biosynthesis. Proteins placed by automatic annotation (unreviewed entries).

Sub-pathway: L-methionine from S-methyl-5-thio-alpha-D-ribose 1-phosphate
Step 1 of 6: S-methyl-5-thioribose-1-phosphate isomerase (EC 5.3.1.23). Genes: mtnA (G7068_12715, A0A6G7XHD7)
  5-(methylsulfanyl)-alpha-D-ribose 1-phosphate = 5-(methylsulfanyl)-D-ribulose 1-phosphate [RHEA:19989]
